Isoprenoid biosynthesis in Desulfosporosinus orientis DSM 765

Genome GCF_000235605.1 (Clostridia); 12 of 18 orthologous groups present.

- GlpA, Glycerol-3-phosphate dehydrogenase (COG0578; EC 1.1.5.3): DESOR_RS07535 (WP_014184014.1, 519 aa), DESOR_RS26300 (WP_014187641.1, 537 aa)
  a quinone + sn-glycerol 3-phosphate = dihydroxyacetone phosphate + a quinol
- GpsA, Glycerol-3-phosphate dehydrogenase (COG0240; EC 1.1.1.94): DESOR_RS05695 (WP_014183652.1, 337 aa), DESOR_RS08690 (WP_014184229.1, 407 aa)
  (1) sn-glycerol 3-phosphate + NAD(+) = dihydroxyacetone phosphate + NADH + H(+). (2) sn-glycerol 3-phosphate + NADP(+) = dihydroxyacetone phosphate + NADPH + H(+)
- GldA, Glycerol dehydrogenase (COG0371; EC 1.1.1.6): DESOR_RS23865 (WP_014187165.1, 364 aa)
  glycerol + NAD(+) = dihydroxyacetone + NADH + H(+)
- PksG, 3-hydroxy-3-methylglutaryl CoA synthase (COG3425; EC 2.3.3.10): DESOR_RS14275 (WP_014185295.1, 472 aa)
  acetoacetyl-CoA + acetyl-CoA + H2O = (3S)-3-hydroxy-3-methylglutaryl-CoA + CoA + H(+)
- LldD, Isopentenyl-diphosphate delta-isomerase (COG1304; EC 5.3.3.2): DESOR_RS26375 (WP_014187656.1, 332 aa)
  isopentenyl diphosphate = dimethylallyl diphosphate
- Dxr, 1-deoxy-D-xylulose 5-phosphate reductoisomerase (COG0743; EC 1.1.1.267): DESOR_RS22265 (WP_042332642.1, 381 aa)
  2-C-methyl-D-erythritol 4-phosphate + NADP(+) = 1-deoxy-D-xylulose 5-phosphate + NADPH + H(+)
- IspA, Geranylgeranyl pyrophosphate synthase (COG0142; EC 2.5.1.10): DESOR_RS00755 (WP_014182710.1, 317 aa), DESOR_RS05105 (WP_081468572.1, 277 aa), DESOR_RS06350 (WP_014183780.1, 255 aa), DESOR_RS06380 (WP_014183786.1, 322 aa), DESOR_RS06525 (WP_014183816.1, 329 aa), DESOR_RS24775 (WP_014187340.1, 313 aa)
  isopentenyl diphosphate + (2E)-geranyl diphosphate = (2E,6E)-farnesyl diphosphate + diphosphate
- IspD, 2-C-methyl-D-erythritol 4-phosphate cytidylyltransferase (COG1211; EC 2.7.7.60): DESOR_RS01080 (WP_014182768.1, 239 aa)
  2-C-methyl-D-erythritol 4-phosphate + CTP + H(+) = 4-CDP-2-C-methyl-D-erythritol + diphosphate
- IspE, 4-diphosphocytidyl-2-C-methyl-D-erythritol 2-phosphate synthase (COG1947; EC 2.7.1.148): DESOR_RS00255 (WP_014182641.1, 294 aa)
  4-CDP-2-C-methyl-D-erythritol + ATP = 4-CDP-2-C-methyl-D-erythritol 2-phosphate + ADP + H(+)
- IspF, 2-C-methyl-D-erythritol 2,4-cyclodiphosphate synthase (COG0245; EC 4.6.1.12): DESOR_RS01085 (WP_042331784.1, 163 aa)
  4-CDP-2-C-methyl-D-erythritol 2-phosphate = 2-C-methyl-D-erythritol 2,4-cyclic diphosphate + CMP
- IspG, 4-hydroxy-3-methylbut-2-enyl diphosphate synthase IspG/GcpE (COG0821; EC 1.17.7.1;EC 1.17.7.3): DESOR_RS22255 (WP_014186849.1, 363 aa)
  (2E)-4-hydroxy-3-methylbut-2-enyl diphosphate + 2 oxidized [2Fe-2S]-[ferredoxin] + H2O = 2-C-methyl-D-erythritol 2,4-cyclic diphosphate + 2 reduced [2Fe-2S]-[ferredoxin] + H(+); (2E)-4-hydroxy-3-methylbut-2-enyl diphosphate + oxidized [flavodoxin] + H2O + 2 H(+) = 2-C-methyl-D-erythritol 2,4-cyclic diphosphate + reduced [flavodoxin]
- IspH, 4-Hydroxy-3-methylbut-2-enyl diphosphate reductase IspH (COG0761; EC 1.17.7.4): DESOR_RS05665 (WP_014183646.1, 662 aa)
  (1) isopentenyl diphosphate + 2 oxidized [2Fe-2S]-[ferredoxin] + H2O = (2E)-4-hydroxy-3-methylbut-2-enyl diphosphate + 2 reduced [2Fe-2S]-[ferredoxin] + 2 H(+). (2) dimethylallyl diphosphate + 2 oxidized [2Fe-2S]-[ferredoxin] + H2O = (2E)-4-hydroxy-3-methylbut-2-enyl diphosphate + 2 reduced [2Fe-2S]-[ferredoxin] + 2 H(+)
Not found in this genome: DAK1 (COG2376), HMG1 (COG1257), ERG12 (COG1577), ERG8 (COG3890), MVD1 (COG3407), Idi (COG1443)
